Isopentenyl diphosphate biosynthesis via DXP pathway in Thermoclostridium caenicola

Class: Isoprenoid biosynthesis. Proteins placed by automatic annotation (unreviewed entries).

Sub-pathway: isopentenyl diphosphate from 1-deoxy-D-xylulose 5-phosphate
Step 1 of 6: 1-deoxy-D-xylulose-5-phosphate reductoisomerase (EC 1.1.1.267). Genes: dxr (SAMN05444373_102411, A0A1M6GHH4)
  2-C-methyl-D-erythritol 4-phosphate + NADP(+) = 1-deoxy-D-xylulose 5-phosphate + NADPH + H(+) [RHEA:13717]
Step 2 of 6: 2-C-methyl-D-erythritol 4-phosphate cytidylyltransferase (EC 2.7.7.60). Genes: ispD (SAMN05444373_101723, A0A1M6FHE2)
  2-C-methyl-D-erythritol 4-phosphate + CTP + H(+) = 4-CDP-2-C-methyl-D-erythritol + diphosphate [RHEA:13429]
Step 3 of 6: 4-(cytidine 5'-diphospho)-2-C-methyl-D-erythritol kinase (EC 2.7.1.148). Genes: ispE (SAMN05444373_100823, A0A1M6DM02)
  4-CDP-2-C-methyl-D-erythritol + ATP = 4-CDP-2-C-methyl-D-erythritol 2-phosphate + ADP + H(+) [RHEA:18437]
Step 4 of 6: 2-C-methyl-D-erythritol 2,4-cyclodiphosphate synthase (EC 4.6.1.12). Genes: ispF (SAMN05444373_100423, A0A1M6C2U8)
  4-CDP-2-C-methyl-D-erythritol 2-phosphate = 2-C-methyl-D-erythritol 2,4-cyclic diphosphate + CMP [RHEA:23864]
Step 5 of 6: (E)-4-hydroxy-3-methylbut-2-enyl-diphosphate synthase (flavodoxin) (EC 1.17.7.3). Genes: ispG (SAMN05444373_10249, A0A1M6GH51)
  (2E)-4-hydroxy-3-methylbut-2-enyl diphosphate + oxidized [flavodoxin] + H2O + 2 H(+) = 2-C-methyl-D-erythritol 2,4-cyclic diphosphate + reduced [flavodoxin] [RHEA:43604]
Step 6 of 6: 4-hydroxy-3-methylbut-2-enyl diphosphate reductase (EC 1.17.7.4). Genes: ispH (SAMN05444373_102618, A0A1M6GSI5)
  dimethylallyl diphosphate + 2 oxidized [2Fe-2S]-[ferredoxin] + H2O = (2E)-4-hydroxy-3-methylbut-2-enyl diphosphate + 2 reduced [2Fe-2S]-[ferredoxin] + 2 H(+) [RHEA:24825]
  isopentenyl diphosphate + 2 oxidized [2Fe-2S]-[ferredoxin] + H2O = (2E)-4-hydroxy-3-methylbut-2-enyl diphosphate + 2 reduced [2Fe-2S]-[ferredoxin] + 2 H(+) [RHEA:24488]
